# Aminoacyl-tRNA biosynthesis - Pseudonocardia alni
KEGG pathway palq00970
Organism: Pseudonocardia alni (Prokaryotes > Bacteria > Actinomycetota > Pseudonocardia)
The steps and any description are KEGG's general ones. This genome's genes are matched to them by orthology.
Only part of this genome's gene assignments is listed here.
Class: Genetic Information Processing > Translation

Reactions
- L-Arginine => L-Arginyl-tRNA(Arg). ATP + L-Arginine + tRNA(Arg) <=> AMP + Diphosphate + L-Arginyl-tRNA(Arg) (R03646, EC 6.1.1.19). Catalysed by arginyl-tRNA synthetase: PaSha_16485.
- L-Asparaginyl-tRNA(Asn) => L-Aspartyl-tRNA(Asn). L-Asparaginyl-tRNA(Asn) + L-Glutamate + Orthophosphate + ADP <=> L-Aspartyl-tRNA(Asn) + L-Glutamine + ATP + H2O (R04212, EC 6.3.5.6). Catalysed by aspartyl-tRNA(Asn)/glutamyl-tRNA(Gln) amidotransferase subunit B: gatB (PaSha_17045); aspartyl-tRNA(Asn)/glutamyl-tRNA(Gln) amidotransferase subunit C: gatC (PaSha_17035).
- Glutaminyl-tRNA => L-Glutamyl-tRNA(Gln). Glutaminyl-tRNA + L-Glutamate + Orthophosphate + ADP <=> L-Glutamyl-tRNA(Gln) + L-Glutamine + ATP + H2O (R03905, EC 6.3.5.7). Catalysed by aspartyl-tRNA(Asn)/glutamyl-tRNA(Gln) amidotransferase subunit B: gatB; aspartyl-tRNA(Asn)/glutamyl-tRNA(Gln) amidotransferase subunit C: gatC.
- L-Phenylalanine => L-Phenylalanyl-tRNA(Phe). ATP + L-Phenylalanine + tRNA(Phe) <=> AMP + Diphosphate + L-Phenylalanyl-tRNA(Phe) (R03660, EC 6.1.1.20). Catalysed by phenylalanyl-tRNA synthetase alpha chain: pheS (PaSha_25790).
- L-Serine => L-Seryl-tRNA(Ser). ATP + L-Serine + tRNA(Ser) <=> AMP + Diphosphate + L-Seryl-tRNA(Ser) (R03662, EC 6.1.1.11). Catalysed by seryl-tRNA synthetase: serS (PaSha_05750).
- L-Tryptophan => L-Tryptophanyl-tRNA(Trp). ATP + L-Tryptophan + tRNA(Trp) <=> AMP + Diphosphate + L-Tryptophanyl-tRNA(Trp) (R03664, EC 6.1.1.2). Catalysed by tryptophanyl-tRNA synthetase: trpS (PaSha_15560), trpS (PaSha_21655).
- L-Aspartate => L-Aspartyl-tRNA(Asp). tRNA(Asp) + L-Aspartate + ATP <=> L-Aspartyl-tRNA(Asp) + Diphosphate + AMP (R05577, EC 6.1.1.12). Catalysed by aspartyl-tRNA synthetase: aspS (PaSha_22315).
- L-Serine => L-Seryl-tRNA(Sec). ATP + L-Serine + tRNA(Sec) <=> AMP + Diphosphate + L-Seryl-tRNA(Sec) (R08218, EC 6.1.1.11). Catalysed by seryl-tRNA synthetase: serS.
